Organism: Arthrobacter subterraneus. Proteins placed by automatic annotation (unreviewed entries).

Member: pyridoxal 5'-phosphate synthase (glutamine hydrolyzing) (EC 4.3.3.6). Genes: pdxS (SAMN04488693_10254, A0A1G8EC07)
  aldehydo-D-ribose 5-phosphate + D-glyceraldehyde 3-phosphate + L-glutamine = pyridoxal 5'-phosphate + L-glutamate + phosphate + 3 H2O + H(+) [RHEA:31507]
Member: pyridoxal 5'-phosphate synthase (glutamine hydrolyzing) (EC 4.3.3.6); glutaminase (EC 3.5.1.2). Genes: pdxT (SAMN04488693_10261, A0A1G8ECP2)
  aldehydo-D-ribose 5-phosphate + D-glyceraldehyde 3-phosphate + L-glutamine = pyridoxal 5'-phosphate + L-glutamate + phosphate + 3 H2O + H(+) [RHEA:31507]
  L-glutamine + H2O = L-glutamate + NH4(+) [RHEA:15889]

Pathway: pyridoxal 5'-phosphate biosynthesis (cofactor biosynthesis) in Arthrobacter subterraneus.
